Sulfur relay system - Blautia sp. SC05B48
KEGG pathway blab04122
Organism: Blautia sp. SC05B48 (Prokaryotes > Bacteria > Clostridia > Blautia)
Derived from the reference map by orthology, which does not show that the pathway is active here.
Class: Genetic Information Processing > Folding, sorting and degradation

Ubiquitin and ubiquitin-like proteins (Ubls) are signalling messengers that control many cellular functions, such as cell proliferation, apoptosis, and DNA repair. It is suggested that Ub-protein modification evolved from prokaryotic sulfurtransfer systems. Molybdenum cofactor (Moco) and thiamin are sulfur-containing cofactors whose biosynthesis includes a key sulfur transfer step that uses unique sulfur carrier proteins, MoaD and ThiS. Ubiquitin, MoaD, and ThiS are all structurally related proteins whose C-termini are activated through adenylation by homologous E1-like enzymes. s2T biosynthesis may share similar chemistry with Moco and thiamin synthesis. In Saccharomyces cerevisiae, Urm1 and Uba4 function as part of a ubl protein conjugation system, though they have sequence homology to bacterial sulfur-transfer enzymes and the ability to function in sulfur transfer.

## Interactions and regulation (reference wiring, genes placed by orthology)
- Key: -> activation, -| inhibition, => induced expression, =| repressed expression, --- binding, -+- dissociation, ..> indirect effect, -/- lost interaction, ... state change.
- nifS/EYS05_11390 [iscS] -> thiI

## Genes
- nifS (EYS05_10980): cysteine desulfurase NifS [K04487; EC 2.8.1.7]
- EYS05_11390: cysteine desulfurase [K04487; EC 2.8.1.7]
- mnmA (EYS05_17150): tRNA 2-thiouridine(34) synthase MnmA [K00566; EC 2.8.1.13]
- moaA (EYS05_07675): GTP 3',8-cyclase MoaA [K03639; EC 4.1.99.22]
- moaC (EYS05_07670): cyclic pyranopterin monophosphate synthase MoaC [K03637; EC 4.6.1.17]
- EYS05_07680: MogA/MoaB family molybdenum cofactor biosynthesis protein [K03831; EC 2.7.7.75]
- thiI (EYS05_11395): tRNA 4-thiouridine(8) synthase ThiI [K03151; EC 2.8.1.4]
- thiS (EYS05_06495): sulfur carrier protein ThiS [K03154]
- thiS (EYS05_06535): sulfur carrier protein ThiS [K03154]
- EYS05_06485: M67 family metallopeptidase [K21140; EC 3.13.1.6]
